Pathway: Biotin metabolism - Yersinia pseudotuberculosis IP 31758 (serotype O:1b)
KEGG pathway ypi00780
Organism: Yersinia pseudotuberculosis IP 31758 (serotype O:1b) (Prokaryotes > Bacteria > Enterobacteria > Yersinia)
Genes are placed on KEGG's reference pathway by orthology. The organism may not use every step.
Class: Metabolism > Metabolism of cofactors and vitamins

Biotin (vitamin H or vitamin B7) is the essential cofactor of biotin-dependent carboxylases, such as pyruvate carboxylase and acetyl-CoA carboxylase. Mammals cannot synthesize biotin, while in bacteria, fungi, and plants it is synthesized from pimelate thioester through different pathways. In E. coli and many organisms, pimelate thioester is derived from malonyl-ACP. The pathway starts with the methylation to malonyl-ACP methyl ester, followed by the fatty acid chain elongation cycle to form pimeloyl-ACP methyl ester, which is then demethylated to form pimeloyl-ACP. Pimeloyl-ACP is converted to biotin through the final four steps in the biotin bicyclic ring assembly, which are conserved among biotin-producing organisms. In B. subtilis, biotin is derived from pimeloyl-ACP formed by oxidative cleavage of long-chain acyl-ACPs. Some bacteria synthesize biotin from pimeloyl-CoA derived from pimelate. Biotin is covalently attached to biotin-dependent carboxylase by biotin protein ligase, also known as holocarboxylase synthase in mammals, to form an active holocarboxylase. After degradation of the biotinylated carboxylase into biocytin, it is further degraded by biotinidase to release free biotin, which is recycled in holocarboxylase synthesis. Biotin is catabolized by beta-oxidation of the valeric acid side chain or oxidation of sulfur in the heterocyclic ring.

Biotin biosynthesis, pimeloyl-ACP/CoA => biotin (module M00123, complete in this genome)
Step 1: Pimeloyl-[acyl-carrier protein] => 8-Amino-7-oxononanoate. Pimeloyl-[acyl-carrier protein] + L-Alanine <=> 8-Amino-7-oxononanoate + Acyl-carrier protein + CO2 (R10124, EC 2.3.1.47). Catalysed by 8-amino-7-oxononanoate synthase: bioF (YpsIP31758_2843).
Step 2: New starting compound: Pimeloyl-CoA => 8-Amino-7-oxononanoate. Pimeloyl-CoA + L-Alanine <=> 8-Amino-7-oxononanoate + CoA + CO2 (R03210, EC 2.3.1.47). Catalysed by 8-amino-7-oxononanoate synthase: bioF.
Step 3: 8-Amino-7-oxononanoate => 7,8-Diaminononanoate. S-Adenosyl-L-methionine + 8-Amino-7-oxononanoate <=> S-Adenosyl-4-methylthio-2-oxobutanoate + 7,8-Diaminononanoate (R03231, EC 2.6.1.62). Catalysed by adenosylmethionine---8-amino-7-oxononanoate aminotransferase: bioA (YpsIP31758_2845).
Step 4: 7,8-Diaminononanoate => Dethiobiotin. ATP + 7,8-Diaminononanoate + CO2 <=> ADP + Orthophosphate + Dethiobiotin (R03182, EC 6.3.3.3). Catalysed by dethiobiotin synthetase: bioD1 (YpsIP31758_1868), bioD2 (YpsIP31758_2841).
Step 5: Dethiobiotin => Biotin. Dethiobiotin + Sulfur donor + 2 S-Adenosyl-L-methionine + 2 e- + 2 H+ <=> Biotin + 2 L-Methionine + 2 5'-Deoxyadenosine (R01078, EC 2.8.1.6). Catalysed by biotin synthase: bioB (YpsIP31758_2844).

Pimeloyl-ACP biosynthesis, BioC-BioH pathway, malonyl-ACP => pimeloyl-ACP (module M00572, partly present)
Step 1: Malonyl-[acyl-carrier protein] => Malonyl-[acp] methyl ester. S-Adenosyl-L-methionine + Malonyl-[acyl-carrier protein] <=> S-Adenosyl-L-homocysteine + Malonyl-[acp] methyl ester (R09543, EC 2.1.1.197). Catalysed by malonyl-CoA O-methyltransferase: bioC (YpsIP31758_2842).
Step 2: Malonyl-[acp] methyl ester => 3-Ketoglutaryl-[acp] methyl ester. Malonyl-[acp] methyl ester + Malonyl-[acyl-carrier protein] <=> 3-Ketoglutaryl-[acp] methyl ester + CO2 + Acyl-carrier protein (R10115, EC 2.3.1.179, 2.3.1.41). Catalysed by 3-oxoacyl-[acyl-carrier-protein] synthase I: fabB (YpsIP31758_1411), YpsIP31758_2520; 3-oxoacyl-[acyl-carrier-protein] synthase II: fabF (YpsIP31758_1580), YpsIP31758_2547.
Step 3: 3-Ketoglutaryl-[acp] methyl ester => 3-Hydroxyglutaryl-[acp] methyl ester. 3-Ketoglutaryl-[acp] methyl ester + NADPH + H+ <=> 3-Hydroxyglutaryl-[acp] methyl ester + NADP+ (R10116, EC 1.1.1.100). Catalysed by 3-oxoacyl-[acyl-carrier protein] reductase: fabG (YpsIP31758_1578), YpsIP31758_2519.
Step 4: 3-Hydroxyglutaryl-[acp] methyl ester => Enoylglutaryl-[acp] methyl ester. 3-Hydroxyglutaryl-[acp] methyl ester <=> Enoylglutaryl-[acp] methyl ester + H2O (R10117, EC 4.2.1.59). Catalysed by 3-hydroxyacyl-[acyl-carrier-protein] dehydratase: fabZ (YpsIP31758_1024), YpsIP31758_2521.
Step 5: Enoylglutaryl-[acp] methyl ester => Glutaryl-[acp] methyl ester. Reaction R10118. No gene is listed for this step.
Step 6: Glutaryl-[acp] methyl ester => 3-Ketopimeloyl-[acp] methyl ester. Glutaryl-[acp] methyl ester + Malonyl-[acyl-carrier protein] <=> 3-Ketopimeloyl-[acp] methyl ester + CO2 + Acyl-carrier protein (R10119, EC 2.3.1.179, 2.3.1.41). Catalysed by 3-oxoacyl-[acyl-carrier-protein] synthase I: fabB, YpsIP31758_2520; 3-oxoacyl-[acyl-carrier-protein] synthase II: fabF, YpsIP31758_2547.
Step 7: 3-Ketopimeloyl-[acp] methyl ester => 3-Hydroxypimeloyl-[acp] methyl ester. 3-Ketopimeloyl-[acp] methyl ester + NADPH + H+ <=> 3-Hydroxypimeloyl-[acp] methyl ester + NADP+ (R10120, EC 1.1.1.100). Catalysed by 3-oxoacyl-[acyl-carrier protein] reductase: fabG, YpsIP31758_2519.
Step 8: 3-Hydroxypimeloyl-[acp] methyl ester => Enoylpimeloyl-[acp] methyl ester. 3-Hydroxypimeloyl-[acp] methyl ester <=> Enoylpimeloyl-[acp] methyl ester + H2O (R10121, EC 4.2.1.59). Catalysed by 3-hydroxyacyl-[acyl-carrier-protein] dehydratase: fabZ, YpsIP31758_2521.
Step 9: Enoylpimeloyl-[acp] methyl ester => Pimeloyl-[acyl-carrier protein] methyl ester. Reaction R10122. No gene is listed for this step.
Step 10: Pimeloyl-[acyl-carrier protein] methyl ester => Pimeloyl-[acyl-carrier protein]. Pimeloyl-[acyl-carrier protein] methyl ester + H2O <=> Pimeloyl-[acyl-carrier protein] + Methanol (R09725, EC 3.1.1.85). Catalysed by pimeloyl-[acyl-carrier protein] methyl ester esterase: bioH (YpsIP31758_3988).

Further reactions
  8-Amino-7-(carboxyamino)nonanoate => Dethiobiotin. 8-Amino-7-(carboxyamino)nonanoate + ATP <=> Dethiobiotin + ADP + Orthophosphate (R12934, EC 6.3.3.3). Catalysed by dethiobiotin synthetase: bioD1, bioD2.
  Biotin => Biotinyl-5'-AMP. ATP + Biotin <=> Diphosphate + Biotinyl-5'-AMP (R01074, EC 6.3.4.15). Catalysed by BirA family transcriptional regulator, biotin operon repressor / biotin---[acetyl-CoA-carboxylase] ligase: birA (YpsIP31758_3871).
  Biotinyl-5'-AMP => Holo-[carboxylase]. Biotinyl-5'-AMP + Apo-[carboxylase] <=> AMP + Holo-[carboxylase] (R05145, EC 6.3.4.15). Catalysed by BirA family transcriptional regulator, biotin operon repressor / biotin---[acetyl-CoA-carboxylase] ligase: birA.
  Biotin sulfoxide => Biotin. Biotin sulfoxide + NADPH + H+ <=> Biotin + NADP+ + H2O (R10127, EC 1.-.-.-). Catalysed by biotin/methionine sulfoxide reductase: YpsIP31758_0974.

Compounds on the reference map, across all species
L-Lysine; Urea; Biotin; 7,8-Diaminononanoate; Pimeloyl-CoA; 8-Amino-7-oxononanoate; Malonyl-[acyl-carrier protein]; Biotinyl-CoA; Dethiobiotin; Pimelate; Biocytin; Biotinyl-5'-AMP; Holo-[carboxylase]; Malonyl-[acp] methyl ester; Pimeloyl-[acyl-carrier protein]; Pimeloyl-[acyl-carrier protein] methyl ester; 3-Ketoglutaryl-[acp] methyl ester; 3-Hydroxyglutaryl-[acp] methyl ester; Enoylglutaryl-[acp] methyl ester; Glutaryl-[acp] methyl ester; 3-Ketopimeloyl-[acp] methyl ester; 3-Hydroxypimeloyl-[acp] methyl ester; Enoylpimeloyl-[acp] methyl ester; Bisnorbiotin; Tetranorbiotin; Biotin sulfoxide; Biotin sulfone; Long-chain acyl-[acyl-carrier protein]; 8-Amino-7-(carboxyamino)nonanoate

Modules complete in this genome
  Biotin biosynthesis, pimeloyl-ACP/CoA => biotin (M00123)

Related pathways
  Fatty acid biosynthesis; Lysine degradation
